L-phenylalanine biosynthesis in Mannheimia pernigra

Class: Amino-acid biosynthesis. Proteins placed by automatic annotation (unreviewed entries).

Sub-pathway: phenylpyruvate from prephenate
Step 1 of 1: prephenate dehydratase (EC 4.2.1.51); chorismate mutase (EC 5.4.99.5). Genes: HV559_04770 (A0A7D5HW92)
  prephenate + H(+) = 3-phenylpyruvate + CO2 + H2O [RHEA:21648]
  chorismate = prephenate [RHEA:13897]
